Organism: Brassica oleracea
Source: MapMan bin assignment (PLAZA 5.0)

Genes assigned to this bin (1):
- BolC9t59986H

MapMan bin: Carbohydrate metabolism > starch metabolism > degradation > hydrolysis and phosphorolysis > starch-debranching activities > pullulanase (PU1)
Identifier: 3.2.3.3.2.2
Parent bin: Carbohydrate metabolism > starch metabolism > degradation > hydrolysis and phosphorolysis > starch-debranching activities
